Organism: Blastomyces gilchristii SLH14081. Proteins placed by automatic annotation (unreviewed entries).

Sub-pathway: protein N(6)-(lipoyl)lysine from octanoyl-[acyl-carrier-protein]
Step 1 of 2: lipoyl(octanoyl) transferase (EC 2.3.1.181). Genes: BDBG_06737 (A0A179USA6)
  octanoyl-[ACP] + L-lysyl-[protein] = N(6)-octanoyl-L-lysyl-[protein] + holo-[ACP] + H(+) [RHEA:17665]

Pathway: protein lipoylation via endogenous pathway (protein modification) in Blastomyces gilchristii SLH14081.
